Organism: Thermus parvatiensis. Proteins placed by automatic annotation (unreviewed entries).

Sub-pathway: L-glutamate from L-proline
Step 1 of 2: proline dehydrogenase (EC 1.5.5.2). Genes: RLTM_08809 (H7GHL3), AV541_02875 (A0A0X8D6G6)
  L-proline + a quinone = (S)-1-pyrroline-5-carboxylate + a quinol + H(+) [RHEA:23784]

Pathway: L-proline degradation into L-glutamate (amino-acid degradation) in Thermus parvatiensis.
